Organism: Sedimentibacter zth1, genome GCF_017352195.1 (Tissierellia); 1 of 4 orthologous groups of one pathway present.

- GlyA, Glycine/serine hydroxymethyltransferase (COG0112; EC 2.1.2.1): JYG23_RS10690 (WP_207235663.1, 407 aa)
Not found in this genome: SerA (COG0111), SerC (COG1932), SerB (COG0560)

Pathway or system: Serine biosynthesis.
